One subsystem of AGORA2 Ruminococcus bromii ATCC 27255, a genome-scale metabolic model of Ruminococcus bromii ATCC 27255, version 2.01: 19 reactions and 10 genes.

- (R)-2,3-Dihydroxy-3-methylpentanoate + Nicotinamide adenine dinucleotide phosphate <=> (R)-3-Hydroxy-3-methyl-2-oxopentanoate + proton + Nicotinamide adenine dinucleotide phosphate - reduced in the cytosol. (R)-2,3-Dihydroxy-3-methylpentanoate:NADP+ oxidoreductase (EC 1.1.1.86), encoded by RBATCC27255_RS03680.
- (S)-2-Aceto-2-hydroxybutanoate <=> (R)-3-Hydroxy-3-methyl-2-oxopentanoate in the cytosol. (S)-2-Aceto-2-hydroxybutanoate isomerase (EC 1.1.1.86, 5.4.99.3), encoded by RBATCC27255_RS03680.
- (R)-2,3-Dihydroxy-3-methylbutanoate => 3-methyl-2-oxobutanoate + Water in the cytosol. dihydroxy-acid dehydratase (2,3-dihydroxy-3-methylbutanoate) (EC 4.2.1.9), encoded by RBATCC27255_RS09855.
- 3-Carboxy-3-hydroxy-4-methylpentanoate + Coenzyme A + proton <=> 3-methyl-2-oxobutanoate + Acetyl-CoA + Water in the cytosol. 3-methyl-2-oxobutanoate synthase (EC 2.3.3.13, 4.1.3.12), encoded by RBATCC27255_RS05590.
- 2-Oxoglutarate + L-valine <=> 3-methyl-2-oxobutanoate + L-glutamate in the cytosol. Valine Transaminase (EC 2.6.1.42, 2.6.1.6), encoded by RBATCC27255_RS06880.
- 2-Oxoglutarate + L-isoleucine <=> 3-methyl-2-oxopentanoate + L-glutamate in the cytosol. Isoleucine Transaminase (EC 2.6.1.42), encoded by RBATCC27255_RS06880.
- 3-methyl-2-oxopentanoate + Coenzyme A + Nicotinamide adenine dinucleotide => 2-methylbutanoyl-CoA(4-) + Carbon dioxide + Nicotinamide adenine dinucleotide - reduced in the cytosol. 2-oxoisovalerate dehydrogenase (acylating; 3-methyl-2-oxopentanoate) (EC 1.2.1.25), no gene assigned.
- 2-Oxoglutarate + L-leucine <=> 4-methyl-2-oxopentanoate + L-glutamate in the cytosol. Leucine Transaminase (EC 2.6.1.42, 2.6.1.6, 2.6.1.67), encoded by RBATCC27255_RS06880.
- 4-methyl-2-oxopentanoate + Coenzyme A + Nicotinamide adenine dinucleotide <=> Carbon dioxide + Isovaleryl-CoA + Nicotinamide adenine dinucleotide - reduced in the cytosol. 2-oxoisovalerate dehydrogenase (acylating; 4-methyl-2-oxopentaoate) (EC 1.2.1.25), no gene assigned.
- (R)-2,3-Dihydroxy-3-methylpentanoate => 3-methyl-2-oxopentanoate + Water in the cytosol. Dihydroxy-acid dehydratase (2,3-dihydroxy-3-methylpentanoate) (EC 4.2.1.9), encoded by RBATCC27255_RS09855.
- 3-Carboxy-2-hydroxy-4-methylpentanoate + Nicotinamide adenine dinucleotide <=> 3-Carboxy-4-methyl-2-oxopentanoate + proton + Nicotinamide adenine dinucleotide - reduced in the cytosol. 3-isopropylmalate dehydrogenase (EC 1.1.1.85), encoded by RBATCC27255_RS05320.
- 3-Carboxy-2-hydroxy-4-methylpentanoate <=> 2-Isopropylmaleate + Water in the cytosol. 3-isopropylmalate dehydratase (EC 4.2.1.33), encoded by RBATCC27255_RS01130 or RBATCC27255_RS01135 or (RBATCC27255_RS01130 and RBATCC27255_RS01135).
- 2-Isopropylmaleate + Water <=> 3-Carboxy-3-hydroxy-4-methylpentanoate in the cytosol. 2-isopropylmalate hydratase (EC 4.2.1.33), encoded by RBATCC27255_RS01130 or RBATCC27255_RS01135 or (RBATCC27255_RS01135 and RBATCC27255_RS01130).
- (R)-2,3-Dihydroxy-3-methylbutanoate + Nicotinamide adenine dinucleotide phosphate <=> (S)-2-Acetolactate + proton + Nicotinamide adenine dinucleotide phosphate - reduced in the cytosol. ketol-acid reductoisomerase (2,3-dihydroxy-3-methylbutanoate) (EC 1.1.1.86), encoded by RBATCC27255_RS03680.
- (S)-2-Acetolactate + Thiamine diphosphate <=> Hydroxy ethyl Thiamin diphosphate + Pyruvate in the cytosol. 2-Acetolactate pyruvate-lyase (carboxylating) (EC 2.2.1.6), encoded by RBATCC27255_RS03675 and (RBATCC27255_RS08930 or RBATCC27255_RS03670).
- 2-Oxobutanoate + Hydroxy ethyl Thiamin diphosphate <=> (S)-2-Aceto-2-hydroxybutanoate + Thiamine diphosphate in the cytosol. (S)-2-Aceto-2-hydroxybutanoate pyruvate-lyase (carboxylating) (EC 2.2.1.6), encoded by (RBATCC27255_RS08930 or RBATCC27255_RS03670) and RBATCC27255_RS03675.
- proton + Pyruvate + Thiamine diphosphate => Carbon dioxide + Hydroxy ethyl Thiamin diphosphate in the cytosol. pyruvatethiamin diphosphate acetaldehydetransferase (EC 2.2.1.6), encoded by (RBATCC27255_RS03670 or RBATCC27255_RS08930) and RBATCC27255_RS03675.
- (S)-2-Acetolactate <=> 2-Oxo-3-hydroxyisovalerate in the cytosol. (S)-2-Acetolactate isomerase (EC 5.4.99.3, 1.1.1.86), encoded by RBATCC27255_RS03680.
- (R)-2,3-Dihydroxy-3-methylbutanoate + Nicotinamide adenine dinucleotide phosphate <=> 2-Oxo-3-hydroxyisovalerate + proton + Nicotinamide adenine dinucleotide phosphate - reduced in the cytosol. ketol-acid reductoisomerase (2,3-dihydroxy-3-methylbutanoate) (EC 1.1.1.86), encoded by RBATCC27255_RS03680.

Genes: RBATCC27255_RS03680, RBATCC27255_RS05590, RBATCC27255_RS08930, RBATCC27255_RS03670, RBATCC27255_RS03675, RBATCC27255_RS09855, RBATCC27255_RS06880, RBATCC27255_RS05320, RBATCC27255_RS01130, RBATCC27255_RS01135

Subsystem: Valine, leucine, and isoleucine metabolism